Regulon: Manes.06G100000 targets
Species: Manihot esculenta
Database: PlantRegMap
Method: promoter motif matches that lie in conserved elements or pass the FunTFBS conservation filter

Targets with a functional binding site (FunTFBS) (35):
Manes.01G087300 Manes.01G087600 Manes.01G155300 Manes.01G227200 Manes.01G227600 Manes.01G265900 Manes.02G123000 Manes.03G019900 Manes.03G099700 Manes.03G172700 Manes.04G006100 Manes.05G003100 Manes.05G033300 Manes.05G124100 Manes.06G039700 Manes.06G155000 Manes.09G073600 Manes.10G104300 Manes.13G009300 Manes.13G015900 Manes.14G044300 Manes.15G066400 Manes.15G071300 Manes.15G098600 Manes.16G053400
Manes.16G105100 Manes.16G116600 Manes.17G068400 Manes.18G003900 Manes.18G043400 Manes.18G051000 Manes.18G063100 Manes.18G071900 Manes.18G082100 Manes.18G131500

Targets with a motif in a conserved element (133):
Manes.01G039300, Manes.01G048000, Manes.01G049100, Manes.01G054400, Manes.01G092700, Manes.01G134600, Manes.01G148100, Manes.01G149100, Manes.01G215900, Manes.01G233800, Manes.01G254900, Manes.01G262200, Manes.01G264400, Manes.02G020800, Manes.02G029900, Manes.02G040400, Manes.02G066800, Manes.02G088600, Manes.02G097600, Manes.02G131500, Manes.02G144000, Manes.02G168300, Manes.02G168400, Manes.03G019100, Manes.03G066900,
Manes.03G071200, Manes.03G117900, Manes.03G176100, Manes.03G178900, Manes.03G190200, Manes.03G191900, Manes.04G006600, Manes.04G006800, Manes.04G010200, Manes.04G015500, Manes.04G031200, Manes.04G032600, Manes.04G069000, Manes.04G076400, Manes.04G085200, Manes.05G010100, Manes.05G034000, Manes.05G038200, Manes.05G040100, Manes.05G076500, Manes.05G142200, Manes.05G152000, Manes.05G161600, Manes.06G036400, Manes.06G040400,
Manes.06G082200, Manes.06G122900, Manes.06G135700, Manes.06G136600, Manes.06G143000, Manes.06G166500, Manes.06G166600, Manes.06G173700, Manes.07G006600, Manes.07G082300, Manes.07G140300, Manes.08G021600, Manes.08G081300, Manes.08G099300, Manes.08G113800, Manes.08G136600, Manes.08G141700, Manes.08G160700, Manes.09G030000, Manes.09G056700, Manes.09G059300, Manes.09G137600, Manes.10G053100, Manes.10G055600, Manes.10G067500,
Manes.11G045000, Manes.11G088000, Manes.12G012100, Manes.12G015200, Manes.12G031300, Manes.12G041300, Manes.12G048000, Manes.12G067100, Manes.12G067400, Manes.12G113400, Manes.12G137200, Manes.13G040500, Manes.13G097600, Manes.13G100400, Manes.13G122900, Manes.14G001100, Manes.14G001200, Manes.14G002000, Manes.14G023500, Manes.14G033900, Manes.14G034300, Manes.14G054400, Manes.14G062200, Manes.14G091100, Manes.14G100000,
Manes.14G113800, Manes.14G114800, Manes.14G124000, Manes.14G124100, Manes.14G135600, Manes.14G151000, Manes.15G003300, Manes.15G003400, Manes.15G029000, Manes.15G051500, Manes.15G054600, Manes.15G150600, Manes.15G160100, Manes.15G169500, Manes.16G037800, Manes.16G042100, Manes.16G042600, Manes.16G054000, Manes.16G060200, Manes.16G087800, Manes.16G115100, Manes.16G122500, Manes.17G059500, Manes.17G064600, Manes.17G075200,
Manes.17G112300, Manes.17G112600, Manes.18G007300, Manes.18G067700, Manes.18G103400, Manes.18G126900, Manes.S090200, Manes.S092500
